One subsystem of AGORA2 Grimontia hollisae CIP 101886, a genome-scale metabolic model of Grimontia hollisae CIP 101886, version 2.01: 22 reactions and 14 genes.
Reactions are grouped by the subsystem they have in other AGORA2 strains.

1. ATP synthase (four protons for one ATP), periplasmatic
   ADP [cytoplasm] + 4 proton [periplasm] + hydrogenphosphate [cytoplasm] → ATP [cytoplasm] + Water [cytoplasm] + 3 proton [cytoplasm]

2. cytochrome-c oxidase (2 protons), EC 1.9.3.1
   2 Ferrocytochrome C + 2 proton + 0.5 O2 → 2 Ferricytochrome c + Water  (cytoplasm)
   Genes: g.2925.peg.3237 or g.2925.peg.1249 or g.2925.peg.3350 or g.2925.peg.1509 or g.2925.peg.1155 or g.2925.peg.3211

3. cytochrome-c oxidase (H+/e- = 2), periplasmatic
   2 Ferrocytochrome C [cytoplasm] + 6 proton [cytoplasm] + 0.5 O2 [cytoplasm] → 2 Ferricytochrome c [cytoplasm] + Water [cytoplasm] + 4 proton [periplasm]

4. cytochrome oxidase bd (ubiquinol-8: 2 protons), periplasmatic
   2 proton [cytoplasm] + 0.5 O2 [cytoplasm] + Ubiquinol-8 [cytoplasm] → Water [cytoplasm] + 2 proton [periplasm] + Ubiquinone-8 [cytoplasm]

5. Fe2 NAD oxidoreductase
   2 Fe2+ + proton + Nicotinamide adenine dinucleotide ⇌ 2 Fe3+ + Nicotinamide adenine dinucleotide - reduced  (cytoplasm)
   Genes: g.2925.peg.2327

6. flavin reductase (NAD), EC 1.5.1.36, 1.5.1.41
   proton + Nicotinamide adenine dinucleotide - reduced + Riboflavin → Nicotinamide adenine dinucleotide + Reduced riboflavin  (cytoplasm)
   Genes: g.2925.peg.2002

7. ferredoxin oxidoreductase, EC 1.18.1.2
   Reduced ferredoxin + Nicotinamide adenine dinucleotide phosphate ⇌ Oxidized ferredoxin + proton + Nicotinamide adenine dinucleotide phosphate - reduced  (cytoplasm)
   Genes: g.2925.peg.2793

8. hydrogenase (ubiquinone-8: 2 protons), periplasmatic
   Hydrogen [cytoplasm] + 2 proton [cytoplasm] + Ubiquinone-8 [cytoplasm] → 2 proton [periplasm] + Ubiquinol-8 [cytoplasm]

9. NADH dehydrogenase (ubiquinone-8 ), EC 1.6.5.3
   proton + Nicotinamide adenine dinucleotide - reduced + Ubiquinone-8 → Nicotinamide adenine dinucleotide + Ubiquinol-8  (cytoplasm)
   Genes: g.2925.peg.1678 or g.2925.peg.2742

10. Respiratory nitrate reductase, periplasmic (Ubiquinol), periplasmatic
   Nitrate [periplasm] + Ubiquinol-8 [cytoplasm] → Water [periplasm] + Nitrite [periplasm] + Ubiquinone-8 [cytoplasm]

11. Pyrroloquinoline-quinone dehydrogenase
   methanol + Pyrroloquinoline-quinone → formaldehyde + Reduced pyrroloquinoline-quinone  (cytoplasm)
   Genes: g.2925.peg.1939

12. Cytochrome oxidase, proton pump (Menaquinol), periplasmatic
   4 proton [cytoplasm] + Menaquinol 8 [cytoplasm] + 0.5 O2 [cytoplasm] → Water [cytoplasm] + 4 proton [periplasm] + Menaquinone 8 [cytoplasm]

13. Hydrogenase (menaquinone8: 2 protons), periplasmatic
   Hydrogen [cytoplasm] + 2 proton [cytoplasm] + Menaquinone 8 [cytoplasm] → 2 proton [periplasm] + Menaquinol 8 [cytoplasm]

14. cytochrome oxidase bd (menaquinol-8: 2 protons), periplasmatic
   2 proton [cytoplasm] + Menaquinol 8 [cytoplasm] + 0.5 O2 [cytoplasm] → Water [cytoplasm] + 2 proton [periplasm] + Menaquinone 8 [cytoplasm]

15. NADH dehydrogenase (menaquinone-8 & 0 protons), EC 1.6.5.3
   proton + Menaquinone 8 + Nicotinamide adenine dinucleotide - reduced → Menaquinol 8 + Nicotinamide adenine dinucleotide  (cytoplasm)
   Genes: g.2925.peg.1678 or g.2925.peg.2742

16. Respiratory nitrate reductase, periplasmic (Menaquinol), periplasmatic
   Menaquinol 8 [cytoplasm] + Nitrate [periplasm] → Water [periplasm] + Menaquinone 8 [cytoplasm] + Nitrite [periplasm]

17. Trimethylamine N-oxide reductase menaquinol 8 (extracellular) irreversible, periplasmatic
   proton [periplasm] + Menaquinol 8 [cytoplasm] + Trimethylamine N-oxide [periplasm] → Water [periplasm] + Menaquinone 8 [cytoplasm] + trimethylamine [periplasm]

18. Trimethylamine N-oxide reductase demethylmenaquinol 8 (extracellular), periplasmatic
   2-Demethylmenaquinol 8 [cytoplasm] + proton [periplasm] + Trimethylamine N-oxide [periplasm] ⇌ 2-Demethylmenaquinone 8 [cytoplasm] + Water [periplasm] + trimethylamine [periplasm]

19. Hydrogenase (Demethylmenaquinone-8: 2 protons), EC 1.12.99.6
   2-Demethylmenaquinone 8 + Hydrogen → 2-Demethylmenaquinol 8  (cytoplasm)
   Genes: g.2925.peg.1628 and g.2925.peg.1772

20. Tetrathionate reductase (2-demethylmenaquinone), periplasmatic
   2-Demethylmenaquinol 8 [cytoplasm] + Tetrathionate [periplasm] → 2-Demethylmenaquinone 8 [cytoplasm] + 2 proton [cytoplasm] + 2 thiosulfate(2-) [periplasm]

21. NADH dehydrogenase (demethylmenaquinone-8 & 0 protons), EC 1.6.5.3
   2-Demethylmenaquinone 8 + proton + Nicotinamide adenine dinucleotide - reduced → 2-Demethylmenaquinol 8 + Nicotinamide adenine dinucleotide  (cytoplasm)
   Genes: g.2925.peg.1678 or g.2925.peg.2742

22. Tetrathionate reductase (Menaquinol), periplasmatic
   Menaquinol 8 [cytoplasm] + Tetrathionate [periplasm] → 2 proton [cytoplasm] + Menaquinone 8 [cytoplasm] + 2 thiosulfate(2-) [periplasm]

Subsystem: Respiration